# Secondary bile acid biosynthesis - Clostridium cf. saccharolyticum K10
KEGG pathway cso00121
Organism: Clostridium cf. saccharolyticum K10 (Prokaryotes > Bacteria > Clostridia > Lacrimispora)
Projected from a reference pathway through KEGG orthologs, so not all of it need apply to this organism.
Class: Metabolism > Lipid metabolism

[Genes]
CLS_38520: Dehydrogenases with different specificities (related to short-chain alcohol dehydrogenases) [K00076; EC 1.1.1.159]
